A KEGG organism pathway
Organism: Corynebacterium vitaeruminis (Prokaryotes > Bacteria > Actinomycetota > Corynebacterium)
Projected from a reference pathway through KEGG orthologs, so not all of it need apply to this organism.

Reactions:
* Anthraniloyl-CoA => 2-Methylquinolin-4-ol. Anthraniloyl-CoA + 2 Malonyl-CoA <=> 2-Methylquinolin-4-ol + 3 CO2 + 3 CoA (R12049, EC 2.3.1.-). Catalysed by acyl carrier protein: B843_09405.
* O-Phospho-L-serine => N-[(2S)-2-Amino-2-carboxyethyl]-L-glutamate. O-Phospho-L-serine + L-Glutamate <=> N-[(2S)-2-Amino-2-carboxyethyl]-L-glutamate + Orthophosphate (R11705, EC 2.5.1.140). Catalysed by N-(2-amino-2-carboxyethyl)-L-glutamate synthase: B843_03725.

Name of this pathway: Biosynthesis of various antibiotics - Corynebacterium vitaeruminis
KEGG pathway cvt00998
Class: Metabolism > Biosynthesis of other secondary metabolites
